Selenocompound metabolism - Mycolicibacterium doricum
KEGG pathway mdr00450
Organism: Mycolicibacterium doricum (Prokaryotes > Bacteria > Actinomycetota > Mycolicibacterium)
Genes are placed on KEGG's reference pathway by orthology. The organism may not use every step.
Class: Metabolism > Metabolism of other amino acids

## Reactions
* L-Selenocysteine => L-Alanine + Hydrogen selenide. L-Selenocysteine + Reduced acceptor <=> Hydrogen selenide + L-Alanine + Acceptor (R03599, EC 4.4.1.16). Catalysed by cysteine desulfurase / selenocysteine lyase: csd (MDOR_17060).
* Hydrogen selenide => Selenophosphoric acid. ATP + Hydrogen selenide + H2O <=> AMP + Selenophosphoric acid + Orthophosphate (R03595, EC 2.7.9.3). Catalysed by selenide, water dikinase: selD (MDOR_36880).
* L-Seryl-tRNA(Sec) + Selenophosphoric acid => L-Selenocysteinyl-tRNA(Sec). L-Seryl-tRNA(Sec) + Selenophosphoric acid <=> L-Selenocysteinyl-tRNA(Sec) + Orthophosphate (R08219, EC 2.9.1.1). Catalysed by L-seryl-tRNA(Ser) seleniumtransferase: selA (MDOR_36890).
* Selenate => Adenylyl selenate. ATP + Selenate <=> Diphosphate + Adenylyl selenate (R04929, EC 2.7.7.4). Catalysed by bifunctional enzyme CysN/CysC: cysNC (MDOR_27570); sulfate adenylyltransferase subunit 2: cysD (MDOR_27580).
* Se-Methyl-L-selenocysteine => Methaneselenol. Se-Methyl-L-selenocysteine + H2O <=> Pyruvate + Ammonia + Methaneselenol (R09366, EC 4.4.1.1). Catalysed by cystathionine gamma-lyase: MDOR_13150.
* L-Selenocysteine => L-Selenocystathionine. O-Phosphorylhomoserine + L-Selenocysteine <=> L-Selenocystathionine + Orthophosphate (R04944, EC 2.5.1.48). Catalysed by cystathionine gamma-synthase: MDOR_29130.
* Selenohomocysteine => L-Selenomethionine. Selenohomocysteine + 5-Methyltetrahydropteroyltri-L-glutamate <=> L-Selenomethionine + Tetrahydropteroyltri-L-glutamate (R09365, EC 2.1.1.13). Catalysed by 5-methyltetrahydrofolate--homocysteine methyltransferase: MDOR_23250.
* L-Selenomethionine => Methaneselenol. L-Selenomethionine + H2O <=> Methaneselenol + Ammonia + 2-Oxobutanoate (R04770, EC 4.4.1.1). Catalysed by cystathionine gamma-lyase: MDOR_13150.
* L-Selenomethionine => Selenomethionyl-tRNA(Met). ATP + L-Selenomethionine + tRNA(Met) <=> AMP + Diphosphate + Selenomethionyl-tRNA(Met) (R04773, EC 6.1.1.10). Catalysed by methionyl-tRNA synthetase: metG (MDOR_29990).
* L-Selenocysteine => L-Selenocystathionine. O-Succinyl-L-homoserine + L-Selenocysteine <=> L-Selenocystathionine + Succinate (R04946, EC 2.5.1.48). Catalysed by cystathionine gamma-synthase: MDOR_29130.
* Selenite => Hydrogen selenide. Hydrogen selenide + 3 NADP+ + 3 H2O <=> Selenite + 3 NADPH + 5 H+ (R03596, EC 1.8.1.9). Catalysed by thioredoxin reductase (NADPH): trx_1 (MDOR_17150), trxB (MDOR_38240).
* Methylselenic acid => Methaneselenol. 2 NADPH + 2 H+ + Methylselenic acid <=> 2 NADP+ + 2 H2O + Methaneselenol (R09372, EC 1.8.1.9). Catalysed by thioredoxin reductase (NADPH): trx_1, trxB.
